Coenzyme A biosynthesis in candidate division MSBL1 archaeon SCGC-AAA261C02

Class: Cofactor biosynthesis. Proteins placed by automatic annotation (unreviewed entries).

Sub-pathway: CoA from (R)-pantothenate
Step 3 of 5: phosphopantothenoylcysteine decarboxylase (EC 4.1.1.36); phosphopantothenate--cysteine ligase (CTP) (EC 6.3.2.5). Genes: coaBC (AKJ42_00090, A0A133V2I3)
  N-[(R)-4-phosphopantothenoyl]-L-cysteine + H(+) = (R)-4'-phosphopantetheine + CO2 [RHEA:16793]
  (R)-4'-phosphopantothenate + L-cysteine + CTP = N-[(R)-4-phosphopantothenoyl]-L-cysteine + CMP + diphosphate + H(+) [RHEA:19397]
Step 4 of 5: pantetheine-phosphate adenylyltransferase (EC 2.7.7.3). Genes: coaD (AKJ42_00080, A0A133V2F0)
  (R)-4'-phosphopantetheine + ATP + H(+) = 3'-dephospho-CoA + diphosphate [RHEA:19801]

Not placed at a step:
Member: pantoate kinase (EC 2.7.1.169). Genes: AKJ42_00095 (A0A133V2F6)
  (R)-pantoate + ATP = (R)-4-phosphopantoate + ADP + H(+) [RHEA:28246]
Member: GTP-dependent dephospho-CoA kinase (EC 2.7.1.237). Genes: AKJ42_00325 (A0A133V2A3)
  3'-dephospho-CoA + GTP = GDP + CoA + H(+) [RHEA:61156]
